436397.5 (emmamglass/ProbioticsAndWomensHealth): Methane metabolism
Organism: Streptomyces sudanensis
14 reactions and 18 genes.
The model file names no subsystems; reactions are grouped by the subsystem or pathway that their identifiers have in BiGG, VMH, KEGG or MetaCyc, so a group may be only a fragment of its pathway.
The model names genes by KEGG entries, such as ark:D6B99_09835. These are probably homologs, not this organism's own genes.

- CoM-S-S-CoB + Dihydromethanophenazine <-> HTP + Methanophenazine + CoM in the cytosol. Coenzyme B:coenzyme M:methanophenazine oxidoreductase (EC 1.8.98.1), encoded by ark:D6B99_09835.
- D-arabino-6-Phospho-hex-3-ulose <-> D-fructose-6-phosphate in the cytosol. D-Arabino-Hex-3-Ulose-6-Phosphate Isomerase (EC 5.3.1.27), encoded by pbv:AR543_06020.
- D-fructose-1,6-bisphosphate + H2O <-> D-fructose-6-phosphate + Phosphate in the cytosol. Fructose-1,6-Bisphosphatase, Putative / D-Fructose-1,6-Bisphosphate 1-Phosphohydrolase, Putative / Fbpase, Putative (EC 3.1.3.11), encoded by srn:A4G23_03700.
- ATP + D-fructose-6-phosphate <-> ADP + H+ + D-fructose-1,6-bisphosphate in the cytosol. Phosphofructokinase (EC 2.7.1.11), encoded by srn:A4G23_04008.
- Glycerone-phosphate + Glyceraldehyde3-phosphate <-> D-fructose-1,6-bisphosphate in the cytosol. Fructose-Bisphosphate Aldolase, Putative (EC 4.1.2.13), encoded by srn:A4G23_02950.
- 4--1-D-Ribitylamino-5-aminouracil + H2O + 2 S-Adenosyl-L-methionine + p-hydroxyphenylpyruvate -> Oxalate + 2 5'-Deoxyadenosine + 7,8-didemethyl-8-hydroxy-5-deazariboflavin + NH3 + 2 L-Methionine + 3 H+ in the cytosol. 4-hydroxyphenylpyruvate:5-amino-6-(D-ribitylamino)uracil 4-hydroxybenzyltransferase (EC 2.5.1.77), encoded by srn:A4G23_02305.
- lactyl-(2)-diphospho-(5')-guanosine + 7,8-didemethyl-8-hydroxy-5-deazariboflavin -> 10-[(2S,3S,4R)-5-{[(1S)-1-carboxylatoethyl phosphonato]oxy}-2,3,4-trihydroxypentyl]-8-hydroxy- 2,4-dioxo-2H,3H,4H,10H-pyrimido[4,5-b]quinolin-3-ide + H+ + GMP in the cytosol. (2S)-Lactyl-2-Diphospho-5'-Guanosine:7,8-Didemethyl-8-Hydroxy-5-Deazariboflavin Lactylphosphotransferase (EC 2.7.8.28), encoded by srn:A4G23_02039.
- L-Glutamate + GTP + 10-[(2S,3S,4R)-5-{[(1S)-1-carboxylatoethyl phosphonato]oxy}-2,3,4-trihydroxypentyl]-8-hydroxy- 2,4-dioxo-2H,3H,4H,10H-pyrimido[4,5-b]quinolin-3-ide -> Coenzyme F420-1 + Phosphate + GDP + H+ in the cytosol. L-glutamate:coenzyme F420-0 ligase (GDP-forming) (EC 6.3.2.31), encoded by srn:A4G23_02040.
- Coenzyme F420-1 + L-Glutamate + GTP -> Phosphate + GDP + H+ + Coenzyme F420 in the cytosol. L-glutamate:coenzyme F420-1 ligase (GDP-forming) (EC 6.3.2.34), encoded by srn:A4G23_02040.
- Reduced coenzyme F420 + 5,10-Methylenetetrahydromethanopterin <-> Coenzyme F420 + 5-Methyl-H4MPT + H+ in the cytosol. 5,10-Methylenetetrahydromethanopterin:coenzyme-F420 oxidoreductase (EC 1.5.98.2, 1.5.99.11), encoded by mhi:Mhar_0856 or fpl:Ferp_0743 or sti:Sthe_2316.
- (2S)-2-(phosphonatooxy)propanoate + GTP <-> PPi + lactyl-(2)-diphospho-(5')-guanosine in the cytosol. GTP:2-phospho-L-lactate guanylyltransferase (EC 2.7.7.68), encoded by svl:Strvi_1908 or srn:A4G23_04119.
- L-Serine + H4MPT <-> H2O + Glycine + 5,10-Methylenetetrahydromethanopterin in the cytosol. 5,10-methylenetetrahydromethanopterin:glycine hydroxymethyltransferase (EC 2.1.2.-, 2.1.2.1), encoded by srn:A4G23_03956 or srn:A4G23_04039.
- GSH + Formaldehyde <-> S-(Hydroxymethyl)glutathione in the cytosol. S-(Hydroxymethyl)Glutathione Synthase (EC 4.4.1.22), encoded by mamo:A6B35_25035.
- S-(Hydroxymethyl)glutathione + NAD <-> S-Formylglutathione + NADH + H+ in the cytosol. RXN-2962 (EC 1.-.-.-, 1.1.1.284), encoded by cthd:CDO33_11240 or msm:MSMEG_6616.

Genes: srn:A4G23_03700, ark:D6B99_09835, pbv:AR543_06020, srn:A4G23_02305, mhi:Mhar_0856, fpl:Ferp_0743, sti:Sthe_2316, srn:A4G23_04008, cthd:CDO33_11240, msm:MSMEG_6616, srn:A4G23_02039, srn:A4G23_02040, srn:A4G23_02950, svl:Strvi_1908, srn:A4G23_04119, srn:A4G23_03956, srn:A4G23_04039, mamo:A6B35_25035